Organism: Tripterygium wilfordii
Source: MapMan bin assignment (PLAZA 5.0)

Catalytic component DPMS1 (1):
TWI36G0802

Membrane-anchor component DPMS2 (2):
TWI60G0513, TWI81G0136

Membrane-anchor component DPMS3 (3):
TWI75G0179, TWI18G0803, TWI36G1609

MapMan bin: Protein modification > glycosylation > N-linked glycosylation > DPMS dolichol-phosphate-mannose synthase complex
Identifier: 18.1.1.2
Parent bin: Protein modification > glycosylation > N-linked glycosylation
Child terms with annotated genes: Protein modification > glycosylation > N-linked glycosylation > DPMS dolichol-phosphate-mannose synthase complex > catalytic component DPMS1 (1); Protein modification > glycosylation > N-linked glycosylation > DPMS dolichol-phosphate-mannose synthase complex > membrane-anchor component DPMS2 (2); Protein modification > glycosylation > N-linked glycosylation > DPMS dolichol-phosphate-mannose synthase complex > membrane-anchor component DPMS3 (3)
